L-phenylalanine biosynthesis in Marinobacter nauticus VT8

Class: Amino-acid biosynthesis. Proteins placed by automatic annotation (unreviewed entries).

Sub-pathway: phenylpyruvate from prephenate
Step 1 of 1: prephenate dehydratase (EC 4.2.1.51); chorismate mutase (EC 5.4.99.5). Genes: Maqu_1023 (A1TZE6)
  prephenate + H(+) = 3-phenylpyruvate + CO2 + H2O [RHEA:21648]
  chorismate = prephenate [RHEA:13897]
